Pectin degradation in Fusarium fujikuroi IMI 58289

Class: Glycan metabolism. Proteins placed by automatic annotation (unreviewed entries).

Sub-pathway: 2-dehydro-3-deoxy-D-gluconate from pectin
Step 1 of 5: pectinesterase (EC 3.1.1.11). Genes: FFUJ_09906 (S0EHP3), FFUJ_11632 (S0EKT4)
  [(1->4)-alpha-D-galacturonosyl methyl ester](n) + n H2O = [(1->4)-alpha-D-galacturonosyl](n) + n methanol + n H(+) [RHEA:22380]

Not placed at a step:
Other members. Genes: FFUJ_02384 (S0DYA2), FFUJ_10348 (S0EGZ5), FFUJ_10842 (S0EP94)
